Organism: Tardibacter chloracetimidivorans. Proteins placed by automatic annotation (unreviewed entries).

Sub-pathway: L-ectoine from L-aspartate 4-semialdehyde
Step 1 of 3: diaminobutyrate--2-oxoglutarate transaminase (EC 2.6.1.76). Genes: BSL82_01425 (A0A1L3ZR77)
  L-2,4-diaminobutanoate + 2-oxoglutarate = L-aspartate 4-semialdehyde + L-glutamate [RHEA:11160]
Step 2 of 3: diaminobutyrate acetyltransferase (EC 2.3.1.178). Genes: ectA (BSL82_01430, A0A1L3ZZ23)
  L-2,4-diaminobutanoate + acetyl-CoA = (2S)-4-acetamido-2-aminobutanoate + CoA + H(+) [RHEA:16901]
Step 3 of 3: ectoine synthase (EC 4.2.1.108). Genes: ectC (BSL82_01420, A0A1L3ZR73)
  (2S)-4-acetamido-2-aminobutanoate = L-ectoine + H2O [RHEA:17281]

Pathway: ectoine biosynthesis (amine and polyamine biosynthesis) in Tardibacter chloracetimidivorans.
